Organism: Flavobacterium omnivorum. Proteins placed by automatic annotation (unreviewed entries).

Sub-pathway: protoheme from protoporphyrin-IX
Step 1 of 1: protoporphyrin ferrochelatase (EC 4.98.1.1); coproporphyrin ferrochelatase (EC 4.99.1.9). Genes: hemH (SAMN04488062_10870, A0A1G8CRP1)
  heme b + 2 H(+) = protoporphyrin IX + Fe(2+) [RHEA:22584]
  Fe-coproporphyrin III + 2 H(+) = coproporphyrin III + Fe(2+) [RHEA:49572]

Pathway: protoheme biosynthesis (porphyrin-containing compound metabolism) in Flavobacterium omnivorum.
